Protoporphyrin-IX biosynthesis in Vanilla planifolia

Class: Porphyrin-containing compound metabolism. Proteins placed by automatic annotation (unreviewed entries).

Sub-pathway: 5-aminolevulinate from L-glutamyl-tRNA(Glu)
Step 1 of 2: glutamyl-tRNA reductase (EC 1.2.1.70). Genes: HPP92_011357 (A0A835QXF6), HPP92_006559 (A0A835RJB5)
  (S)-4-amino-5-oxopentanoate + tRNA(Glu) + NADP(+) = L-glutamyl-tRNA(Glu) + NADPH + H(+) [RHEA:12344]
Step 2 of 2: glutamate-1-semialdehyde 2,1-aminomutase (EC 5.4.3.8). Genes: HPP92_000338 (A0A835S1X5)
  (S)-4-amino-5-oxopentanoate = 5-aminolevulinate [RHEA:14265]

Sub-pathway: coproporphyrinogen-III from 5-aminolevulinate
Step 1 of 4: porphobilinogen synthase (EC 4.2.1.24). Genes: HPP92_019462 (A0A835Q2C6)
  2 5-aminolevulinate = porphobilinogen + 2 H2O + H(+) [RHEA:24064]
Step 3 of 4: uroporphyrinogen-III synthase (EC 4.2.1.75). Genes: HPP92_011186 (A0A835QYK0)
  hydroxymethylbilane = uroporphyrinogen III + H2O [RHEA:18965]
Step 4 of 4: uroporphyrinogen decarboxylase (EC 4.1.1.37). Genes: HPP92_008795 (A0A835R337), HPP92_019063 (A0A835UMZ6)
  uroporphyrinogen III + 4 H(+) = coproporphyrinogen III + 4 CO2 [RHEA:19865]

Sub-pathway: protoporphyrinogen-IX from coproporphyrinogen-III (O2 route)
Step 1 of 1: coproporphyrinogen oxidase (EC 1.3.3.3). Genes: HPP92_026322 (A0A835PFJ2)
  coproporphyrinogen III + O2 + 2 H(+) = protoporphyrinogen IX + 2 CO2 + 2 H2O [RHEA:18257]

Sub-pathway: protoporphyrin-IX from protoporphyrinogen-IX
Step 1 of 1: protoporphyrinogen oxidase (EC 1.3.3.4). Genes: HPP92_010589 (A0A835QYX2)
  protoporphyrinogen IX + 3 O2 = protoporphyrin IX + 3 H2O2 [RHEA:25576]

Not placed at a step:
Other members. Genes: HPP92_002271 (A0A835RZL4), HPP92_022771 (A0A835UC83)
